Organism: Glycine max
Source: MapMan bin assignment (PLAZA 5.0)

Genes assigned to this bin (2):
- LOC100788345 (phospholipase A I)
- LOC100818519 (phospholipase A I)

MapMan bin: Lipid metabolism > lipid degradation > phospholipase activities > phospholipase A2 activities > phospholipase A2 (pPLA2-I)
Identifier: 5.7.2.2.2
Parent bin: Lipid metabolism > lipid degradation > phospholipase activities > phospholipase A2 activities
